MapMan bin: Carbohydrate metabolism > oxidative pentose phosphate pathway > non-oxidative phase > transaldolase
Species: Lonicera japonica
Database: MapMan bin assignment (PLAZA 5.0)
Identifier: 3.9.2.4
Parent bin: Carbohydrate metabolism > oxidative pentose phosphate pathway > non-oxidative phase

Genes assigned to this bin (1):
- Lj6C840T10
